Secondary metabolism > terpenoids > methylerythritol phosphate (MEP) pathway > 2-C-methyl-D-erythritol 2,4-cyclodiphosphate synthase
Triticum dicoccoides, MapMan bin assignment (PLAZA 5.0)

Identifier: 9.1.2.6
Parent bin: Secondary metabolism > terpenoids > methylerythritol phosphate (MEP) pathway

Genes assigned to this bin (2):
- TRIDC6BG046660
- TRIDC6AG039810
